Pathway: Pyruvate metabolism - Humisphaera borealis
KEGG pathway hbs00620
Organism: Humisphaera borealis (Prokaryotes > Bacteria > Planctomycetota > Humisphaera)
The steps and any description are KEGG's general ones. This genome's genes are matched to them by orthology.
Class: Metabolism > Carbohydrate metabolism

## Pyruvate oxidation, pyruvate => acetyl-CoA (module M00307, complete in this genome)
1) Pyruvate + Thiamin diphosphate => 2-(alpha-Hydroxyethyl)thiamine diphosphate. Pyruvate + Thiamin diphosphate <=> 2-(alpha-Hydroxyethyl)thiamine diphosphate + CO2 (R00014, EC 1.2.4.1). Catalysed by pyruvate dehydrogenase E1 component subunit alpha: IPV69_22235; pyruvate dehydrogenase E1 component subunit beta: IPV69_22230.
2) 2-(alpha-Hydroxyethyl)thiamine diphosphate + Enzyme N6-(lipoyl)lysine <=> [Dihydrolipoyllysine-residue acetyltransferase] S-acetyldihydrolipoyllysine + Thiamin diphosphate (R03270, EC 1.2.4.1). Catalysed by pyruvate dehydrogenase E1 component subunit alpha: IPV69_22235; pyruvate dehydrogenase E1 component subunit beta: IPV69_22230.
3) [Dihydrolipoyllysine-residue acetyltransferase] S-acetyldihydrolipoyllysine <=> Acetyl-CoA + Enzyme N6-(dihydrolipoyl)lysine. Acetyl-CoA + Enzyme N6-(dihydrolipoyl)lysine <=> CoA + [Dihydrolipoyllysine-residue acetyltransferase] S-acetyldihydrolipoyllysine (R02569, EC 2.3.1.12). Catalysed by pyruvate dehydrogenase E2 component (dihydrolipoyllysine-residue acetyltransferase): IPV69_05125, IPV69_22225.
Alternative to steps 1-3: Pyruvate => Acetyl-CoA. Pyruvate + CoA + NAD+ <=> Acetyl-CoA + CO2 + NADH + H+ (R00209, EC 1.2.1.104). Catalysed by pyruvate dehydrogenase E1 component subunit alpha: IPV69_22235; pyruvate dehydrogenase E1 component subunit beta: IPV69_22230; dihydrolipoyl dehydrogenase: lpdA (IPV69_05350), lpdA (IPV69_22215); pyruvate dehydrogenase E2 component (dihydrolipoyllysine-residue acetyltransferase): IPV69_05125, IPV69_22225.
4) Enzyme N6-(dihydrolipoyl)lysine <=> Enzyme N6-(lipoyl)lysine. Enzyme N6-(dihydrolipoyl)lysine + NAD+ <=> Enzyme N6-(lipoyl)lysine + NADH + H+ (R07618, EC 1.8.1.4). Catalysed by dihydrolipoyl dehydrogenase: lpdA.

## Phosphate acetyltransferase-acetate kinase pathway, acetyl-CoA => acetate (module M00579, complete in this genome)
1) Acetyl-CoA <=> Acetyl phosphate. Acetyl-CoA + Orthophosphate <=> CoA + Acetyl phosphate (R00230, EC 2.3.1.8). Catalysed by putative phosphotransacetylase: IPV69_01230.
2) Acetyl phosphate <=> Acetate. ATP + Acetate <=> ADP + Acetyl phosphate (R00315, EC 2.7.2.1). Catalysed by acetate kinase: IPV69_01215.

## Further reactions
Pyruvate <=> Phosphoenolpyruvate. ATP + Pyruvate + Orthophosphate <=> AMP + Phosphoenolpyruvate + Diphosphate (R00206, EC 2.7.9.1). Catalysed by pyruvate, orthophosphate dikinase: IPV69_17115.
Oxaloacetate <=> (S)-Malate. (S)-Malate + NAD+ <=> Oxaloacetate + NADH + H+ (R00342, EC 1.1.1.37). Catalysed by malate dehydrogenase: mdh (IPV69_18990).
Phosphoenolpyruvate => Pyruvate. ATP + Pyruvate <=> ADP + Phosphoenolpyruvate (R00200, EC 2.7.1.40). Catalysed by pyruvate kinase: pyk (IPV69_03595), pyk (IPV69_17740).
Acetyl phosphate => Acetate. Acetyl phosphate + H2O <=> Acetate + Orthophosphate (R00317, EC 3.6.1.7). Catalysed by acylphosphatase: IPV69_22415.
Acetate <=> Acetyl adenylate. ATP + Acetate <=> Diphosphate + Acetyl adenylate (R00316, EC 6.2.1.1). Catalysed by acetyl-CoA synthetase: acs (IPV69_22135).
Acetyl adenylate <=> Acetyl-CoA. Acetyl adenylate + CoA <=> AMP + Acetyl-CoA (R00236, EC 6.2.1.1). Catalysed by acetyl-CoA synthetase: acs.
Pyruvate => Oxaloacetate. ATP + Pyruvate + HCO3- <=> ADP + Orthophosphate + Oxaloacetate (R00344, EC 6.4.1.1). Catalysed by pyruvate carboxylase: IPV69_14935.
Acetyl-CoA => Malonyl-CoA. ATP + Acetyl-CoA + HCO3- <=> ADP + Orthophosphate + Malonyl-CoA (R00742, EC 6.4.1.2). Catalysed by acetyl-CoA carboxylase, biotin carboxylase subunit: accC (IPV69_24320); acetyl-CoA carboxylase carboxyl transferase subunit alpha: IPV69_08800; acetyl-CoA carboxylase carboxyl transferase subunit beta: IPV69_04360; acetyl-CoA carboxylase biotin carboxyl carrier protein: accB (IPV69_24325).
Acetyl-CoA => alpha-Isopropylmalate. alpha-Isopropylmalate + CoA <=> Acetyl-CoA + 3-Methyl-2-oxobutanoic acid + H2O (R01213, EC 2.3.3.13). Catalysed by 2-isopropylmalate synthase: IPV69_04940, IPV69_10460.
Phosphoenolpyruvate => Pyruvate. Nucleoside triphosphate + Pyruvate <=> NDP + Phosphoenolpyruvate (R02320, EC 2.7.1.40). Catalysed by pyruvate kinase: pyk.
Oxaloacetate <=> Phosphoenolpyruvate. Diphosphate + Oxaloacetate <=> Orthophosphate + Phosphoenolpyruvate + CO2 (R00346, EC 4.1.1.38). Catalysed by phosphoenolpyruvate carboxykinase (diphosphate): IPV69_04310.
Oxaloacetate <=> Phosphoenolpyruvate. GTP + Oxaloacetate <=> GDP + Phosphoenolpyruvate + CO2 (R00431, EC 4.1.1.32). Catalysed by phosphoenolpyruvate carboxykinase (GTP): IPV69_20055.
Oxaloacetate <=> Phosphoenolpyruvate. ITP + Oxaloacetate <=> IDP + Phosphoenolpyruvate + CO2 (R00726, EC 4.1.1.32). Catalysed by phosphoenolpyruvate carboxykinase (GTP): IPV69_20055.
(S)-Malate <=> Fumarate. (S)-Malate <=> Fumarate + H2O (R01082, EC 4.2.1.2). Catalysed by fumarate hydratase, class II: IPV69_23225.
(S)-Lactate <=> Pyruvate. (S)-Lactate + NAD+ <=> Pyruvate + NADH + H+ (R00703, EC 1.1.1.27). Catalysed by L-lactate dehydrogenase: IPV69_01175, IPV69_16500.
Ethanol <=> Acetaldehyde. Ethanol + NADP+ <=> Acetaldehyde + NADPH + H+ (R00746, EC 1.1.1.2). Catalysed by alcohol/geraniol dehydrogenase (NADP+): IPV69_21200; alcohol dehydrogenase (NADP+): IPV69_11695.
Ethanol <=> Acetaldehyde. Ethanol + NAD+ <=> Acetaldehyde + NADH + H+ (R00754, EC 1.1.1.1). Catalysed by alcohol dehydrogenase: IPV69_00270.
(R)-S-Lactoylglutathione => (R)-Lactate. (R)-S-Lactoylglutathione + H2O <=> Glutathione + (R)-Lactate (R01736, EC 3.1.2.6). Catalysed by hydroxyacylglutathione hydrolase: IPV69_18960.
(R)-S-Lactoylglutathione <=> Methylglyoxal. (R)-S-Lactoylglutathione <=> Glutathione + Methylglyoxal (R02530, EC 4.4.1.5). Catalysed by lactoylglutathione lyase: IPV69_13605.

## Modules complete in this genome
Phosphate acetyltransferase-acetate kinase pathway, acetyl-CoA => acetate (M00579)
Pyruvate oxidation, pyruvate => acetyl-CoA (M00307)
